# CCT3
Organism: Homo sapiens
Evidence: text mining, prediction, high-throughput screens or automatic expansion of pathway diagrams; not curated as such by hand
Identifier: P49368
Protein name: T-complex protein 1 subunit gamma

Text-mined or predicted regulation:
- MYC (Myc proto-oncogene protein) induces transcription of CCT3 [ENCODE-proximal, TFactS, DoRothEA confidence D; PMID 11983916]
- Transcription factors without a cited paper, each regulates transcription of CCT3: CEBPA, CTCF, GATA3, HNF4A, SOX2, TFAP2C, ZNF263 [PAZAR, DoRothEA confidence D]; FOS [ENCODE-proximal, PAZAR, DoRothEA confidence D]; GLYR1 [ReMap, DoRothEA confidence D]; HSF1, NRF1, PBX3 [ENCODE-proximal]